Organism: Pedobacter changchengzhani. Proteins placed by automatic annotation (unreviewed entries).

Sub-pathway: thiamine diphosphate from thiamine phosphate
Step 1 of 1: thiamine-phosphate kinase (EC 2.7.4.16). Genes: thiL (EZJ43_04755, A0A4R5MNM8)
  thiamine phosphate + ATP = thiamine diphosphate + ADP [RHEA:15913]

Pathway: thiamine diphosphate biosynthesis (cofactor biosynthesis) in Pedobacter changchengzhani.
